Organism: Glycine max
Source: MapMan bin assignment (PLAZA 5.0)

Genes assigned to this bin (10):
- Glyma.16G012800
- LOC100790037 (uncharacterized LOC100790037)
- LOC100803898 (probable E3 ubiquitin-protein ligase rbrA)
- LOC100815626 (probable E3 ubiquitin-protein ligase ARI10)
- LOC100816161 (E3 ubiquitin-protein ligase RNF144A)
- LOC102668873 (E3 ubiquitin-protein ligase RNF14)
- RTRP2 (probable E3 ubiquitin-protein ligase rbrA-like protein)
- RTRP3 (reverse transcriptase-like domain-containing RBR protein)
- RTRP4 (reverse transcriptase-like domain-containing RBR protein)
- RTRP5 (RING/U-box superfamily protein)

MapMan bin: Protein homeostasis > ubiquitin-proteasome system > ubiquitin-fold protein conjugation > ubiquitin conjugation (ubiquitylation) > ubiquitin-ligase E3 activities > RBR-type E3 ligase activities > plant-specific E3 ubiquitin ligase (RSL/RFA)
Identifier: 19.2.2.1.4.4.4
Parent bin: Protein homeostasis > ubiquitin-proteasome system > ubiquitin-fold protein conjugation > ubiquitin conjugation (ubiquitylation) > ubiquitin-ligase E3 activities > RBR-type E3 ligase activities
